Nucleocytoplasmic transport - Phytophthora sojae
KEGG pathway psoj03013
Organism: Phytophthora sojae (Eukaryotes > Protists > Stramenopiles > Oomycetes)
Genes are placed on KEGG's reference pathway by orthology. The organism may not use every step.
Class: Genetic Information Processing > Translation

The exchange of molecules between the nucleus and cytoplasm is mediated through nuclear pore complexes (NPCs) embedded in the nuclear envelope. The NPC is composed of highly conserved, distinct structural modules: the inner pore ring, the cytoplasmic and nuclear rings as well as the cytoplasmic filaments and the nuclear basket. Nuclear transport receptors (e.g. importins and exportins) mediate translocation of cargos through the NPC. Cargo proteins harbouring a nuclear export signal (NES) bind to exportins and Ran-GTP to form an export complex in the nucleoplasm. Nuclear export of bulk mRNA is provided by the non-karyopherin transport proteins TAP-p15 in a Ran-GTP-independent manner. Several EJC factors are known to function in mRNA export.

## Genes
  PHYSODRAFT_554264: hypothetical protein [K14320]
  PHYSODRAFT_548480: hypothetical protein [K18655; EC 5.6.2.7]
  PHYSODRAFT_360329: hypothetical protein [K14298]
  PHYSODRAFT_326004: hypothetical protein [K14297]
  PHYSODRAFT_511002: hypothetical protein [K10577]
  PHYSODRAFT_360727: hypothetical protein [K14303]
  PHYSODRAFT_559895: hypothetical protein [K14304]
  PHYSODRAFT_475312: vesicle coat complex COPII subunit SEC13 [K14004]
  PHYSODRAFT_311060: hypothetical protein [K14301]
  PHYSODRAFT_310044: hypothetical protein [K14300]
  PHYSODRAFT_350501: hypothetical protein [K14299]
  PHYSODRAFT_490699: hypothetical protein [K14305]
  PHYSODRAFT_327965: hypothetical protein [K14306]
  PHYSODRAFT_485826: hypothetical protein [K14307]
  PHYSODRAFT_541828: hypothetical protein [K14310]
  PHYSODRAFT_297338: hypothetical protein [K14312]
  PHYSODRAFT_302408: hypothetical protein [K14309]
  PHYSODRAFT_346173: hypothetical protein [K14313]
  PHYSODRAFT_529901: hypothetical protein [K15042]
  PHYSODRAFT_328562: hypothetical protein [K15042]
  PHYSODRAFT_350634: hypothetical protein [K15042]
  PHYSODRAFT_513162: hypothetical protein [K15042]
  PHYSODRAFT_354318: hypothetical protein [K15042]
  PHYSODRAFT_344537: hypothetical protein [K14293]
  PHYSODRAFT_566199: hypothetical protein [K18752]
  PHYSODRAFT_300058: hypothetical protein [K15436]
  PHYSODRAFT_359228: hypothetical protein [K15436]
  PHYSODRAFT_343761: hypothetical protein [K15436]
  PHYSODRAFT_471015: hypothetical protein [K20221]
  PHYSODRAFT_358354: hypothetical protein [K20222]
  PHYSODRAFT_509599: hypothetical protein [K20222]
  PHYSODRAFT_318393: hypothetical protein [K20223]
  PHYSODRAFT_561309: hypothetical protein [K20224]
  PHYSODRAFT_473812: hypothetical protein [K25201]
  PHYSODRAFT_476071: hypothetical protein [K13151]
  PHYSODRAFT_509857: hypothetical protein [K14290]
  PHYSODRAFT_492973: hypothetical protein [K14288]
  PHYSODRAFT_486369: hypothetical protein [K25203]
  PHYSODRAFT_343184: hypothetical protein [K14289]
  PHYSODRAFT_529204: hypothetical protein [K14289]
  PHYSODRAFT_524761: hypothetical protein [K25204]
  PHYSODRAFT_311826: hypothetical protein [K18460]
  PHYSODRAFT_288419: GTP-binding protein [K07936]
  PHYSODRAFT_354065: hypothetical protein [K03231]
  PHYSODRAFT_354062: hypothetical protein [K03231]
  PHYSODRAFT_565758: hypothetical protein [K14291]
  PHYSODRAFT_308481: hypothetical protein [K12882]
  PHYSODRAFT_303573: hypothetical protein [K12883]
  PHYSODRAFT_480926: hypothetical protein [K07562]
  PHYSODRAFT_350547: hypothetical protein [K07562]
  PHYSODRAFT_317912: hypothetical protein [K12876]
  PHYSODRAFT_314749: hypothetical protein [K12877]
  PHYSODRAFT_352190: hypothetical protein [K13025; EC 5.6.2.7]
  PHYSODRAFT_286598: hypothetical protein [K14324]
  PHYSODRAFT_361180: hypothetical protein [K13114]
  PHYSODRAFT_470000: hypothetical protein [K12881]
  PHYSODRAFT_547735: hypothetical protein [K14327]
  PHYSODRAFT_309277: hypothetical protein [K12812; EC 5.6.2.7]
  PHYSODRAFT_555033: hypothetical protein [K13171]
  PHYSODRAFT_330130: hypothetical protein [K13171]
  PHYSODRAFT_495402: hypothetical protein [K14294]
  PHYSODRAFT_540491: hypothetical protein [K12878]
  PHYSODRAFT_348397: hypothetical protein [K12879]
  PHYSODRAFT_566065: hypothetical protein [K13174]
  PHYSODRAFT_501592: hypothetical protein [K13175]
  PHYSODRAFT_323069: hypothetical protein [K13176]
  PHYSODRAFT_324947: hypothetical protein [K12880]

## Related pathways
  mRNA surveillance pathway
